A KEGG organism pathway
Organism: Natronoglycomyces albus (Prokaryotes > Bacteria > Actinomycetota > Natronoglycomyces)
Projected from a reference pathway through KEGG orthologs, so not all of it need apply to this organism.

## Reaction sequence 1 (genes listed for only part of it)
Step 1: Sulfur-carrier protein => Adenylyl-[sulfur-carrier protein]. Reaction R07459. No gene is listed for this step.
Step 2: Adenylyl-[sulfur-carrier protein] => Thiocarboxy-[sulfur-carrier protein]. Reaction R07461. No gene is listed for this step.
Step 3: New starting compound: Glycine => Iminoglycine. Glycine + Oxygen <=> Iminoglycine + Hydrogen peroxide (R07463, EC 1.4.3.19). Catalysed by glycine oxidase: thiO (JQS30_04200).
Step 4: 1-Deoxy-D-xylulose 5-phosphate + Iminoglycine + Thiocarboxy-[sulfur-carrier protein] => 2-[(2R,5Z)-2-Carboxy-4-methylthiazol-5(2H)-ylidene]ethyl phosphate. 1-Deoxy-D-xylulose 5-phosphate + Iminoglycine + Thiocarboxy-[sulfur-carrier protein] <=> 2-[(2R,5Z)-2-Carboxy-4-methylthiazol-5(2H)-ylidene]ethyl phosphate + Sulfur-carrier protein + 2 H2O (R10247, EC 2.8.1.10). Catalysed by thiazole synthase: JQS30_04210.
Step 5: 2-[(2R,5Z)-2-Carboxy-4-methylthiazol-5(2H)-ylidene]ethyl phosphate => 2-(2-Carboxy-4-methylthiazol-5-yl)ethyl phosphate. Reaction R09977. No gene is listed for this step.
Step 6: New starting compound: Aminoimidazole ribotide => 4-Amino-2-methyl-5-(phosphooxymethyl)pyrimidine. Aminoimidazole ribotide + S-Adenosyl-L-methionine <=> 4-Amino-2-methyl-5-(phosphooxymethyl)pyrimidine + 5'-Deoxyadenosine + L-Methionine + Formate + CO (R03472, EC 4.1.99.17). Catalysed by phosphomethylpyrimidine synthase: thiC (JQS30_04220).
Step 7: 4-Amino-2-methyl-5-(phosphooxymethyl)pyrimidine => 4-Amino-5-hydroxymethyl-2-methylpyrimidine diphosphate. ATP + 4-Amino-2-methyl-5-(phosphooxymethyl)pyrimidine <=> ADP + 4-Amino-5-hydroxymethyl-2-methylpyrimidine diphosphate (R04509, EC 2.7.4.7). Catalysed by hydroxymethylpyrimidine/phosphomethylpyrimidine kinase: thiD (JQS30_04215).
Step 8: 4-Amino-5-hydroxymethyl-2-methylpyrimidine diphosphate + 2-(2-Carboxy-4-methylthiazol-5-yl)ethyl phosphate => Thiamin monophosphate. 4-Amino-5-hydroxymethyl-2-methylpyrimidine diphosphate + 2-(2-Carboxy-4-methylthiazol-5-yl)ethyl phosphate <=> Thiamin monophosphate + Diphosphate + CO2 (R10712, EC 2.5.1.3). Catalysed by thiamine-phosphate pyrophosphorylase: thiE (JQS30_04195), JQS30_11015.
Step 9: Thiamin monophosphate => Thiamin diphosphate. ATP + Thiamin monophosphate <=> ADP + Thiamin diphosphate (R00617, EC 2.7.4.16). Catalysed by thiamine-monophosphate kinase: JQS30_04520.

## Reaction sequence 2 (genes listed for only part of it)
Step 1: 5-(2-Hydroxyethyl)-4-methylthiazole => 4-Methyl-5-(2-phosphooxyethyl)thiazole. Reaction R04448. No gene is listed for this step.
Step 2: New starting compound: 4-Amino-5-hydroxymethyl-2-methylpyrimidine => 4-Amino-2-methyl-5-(phosphooxymethyl)pyrimidine. ATP + 4-Amino-5-hydroxymethyl-2-methylpyrimidine <=> ADP + 4-Amino-2-methyl-5-(phosphooxymethyl)pyrimidine (R03471, EC 2.7.1.49). Catalysed by hydroxymethylpyrimidine/phosphomethylpyrimidine kinase: thiD.
Step 3: 4-Amino-2-methyl-5-(phosphooxymethyl)pyrimidine => 4-Amino-5-hydroxymethyl-2-methylpyrimidine diphosphate. Reaction R04509 (thiD), as in step 7 of reaction sequence 1.
Step 4: 4-Amino-5-hydroxymethyl-2-methylpyrimidine diphosphate + 4-Methyl-5-(2-phosphooxyethyl)thiazole => Thiamin monophosphate. 4-Amino-5-hydroxymethyl-2-methylpyrimidine diphosphate + 4-Methyl-5-(2-phosphooxyethyl)thiazole <=> Diphosphate + Thiamin monophosphate (R03223, EC 2.5.1.3). Catalysed by thiamine-phosphate pyrophosphorylase: thiE, JQS30_11015.

## Further reactions
* Thiamin monophosphate => Thiamine. Thiamin monophosphate + H2O <=> Thiamine + Orthophosphate (R02135, EC 3.1.3.1, 3.1.3.100). Catalysed by alkaline phosphatase: JQS30_04230; ribosome biogenesis GTPase / thiamine phosphate phosphatase: rsgA (JQS30_11725).
* Thiamin diphosphate => Thiamin monophosphate. Thiamin diphosphate + H2O <=> Thiamin monophosphate + Orthophosphate (R00615, EC 3.6.1.-). Catalysed by ribosome biogenesis GTPase / thiamine phosphate phosphatase: rsgA.
* Thiamin diphosphate => Thiamin triphosphate. Thiamin diphosphate + ADP <=> Thiamin triphosphate + AMP (R11319, EC 2.7.4.3). Catalysed by adenylate kinase: JQS30_12155.
* D-Glyceraldehyde 3-phosphate + Pyruvate => 1-Deoxy-D-xylulose 5-phosphate. Pyruvate + D-Glyceraldehyde 3-phosphate <=> 1-Deoxy-D-xylulose 5-phosphate + CO2 (R05636, EC 2.2.1.7). Catalysed by 1-deoxy-D-xylulose-5-phosphate synthase: JQS30_05690.
* [Enzyme]-cysteine + L-Cysteine => [Enzyme]-S-sulfanylcysteine. [Enzyme]-cysteine + L-Cysteine <=> [Enzyme]-S-sulfanylcysteine + L-Alanine (R07460, EC 2.8.1.7). Catalysed by cysteine desulfurase: JQS30_05865, JQS30_06475.

Name of this pathway: Thiamine metabolism - Natronoglycomyces albus
KEGG pathway nav00730
Class: Metabolism > Metabolism of cofactors and vitamins
